MapMan bin: Cell cycle organisation > cytokinesis > cell-plate formation > SNARE cell-plate vesicle fusion complex > Qb-SNARE component NPSN11
Species: Trifolium pratense
Database: MapMan bin assignment (PLAZA 5.0)
Identifier: 13.4.2.3.2
Parent bin: Cell cycle organisation > cytokinesis > cell-plate formation > SNARE cell-plate vesicle fusion complex

Genes assigned to this bin (1):
- TPR.G17140
